One subsystem of EMBL GEMs Mycoplasma gallisepticum str R low, a genome-scale metabolic model of Mycoplasma gallisepticum str R low: 50 reactions and 6 genes.
The model file names no subsystems; reactions are grouped by the subsystem or pathway that their identifiers have in BiGG, VMH, KEGG or MetaCyc, so a group may be only a fragment of its pathway.

1. Acyl-(acyl carrier protein):phosphate acyltransferase (C12:0)
   Dodecanoyl-ACP (n-C12:0ACP) + H+ + Phosphate → Acyl carrier protein + Dodecanoly-phosphate (n-C12:0)  (cytosol)
   Genes: plsX [WP_011113743_1]

2. Acyl-phosphate:glycerol-3-phosphate acyltransferase (C12:0)
   Dodecanoly-phosphate (n-C12:0) + Glycerol 3-phosphate → 1-dodecanoyl-sn-glycerol 3-phosphate + H+ + Phosphate  (cytosol)
   Genes: plsY [WP_011113632_1]

3. 1-tetradecanoyl-sn-glycerol 3-phosphate O-acyltransferase (n-C12:0), EC 2.3.1.51
   1-dodecanoyl-sn-glycerol 3-phosphate + Dodecanoyl-ACP (n-C12:0ACP) → Acyl carrier protein + 1,2-didodecanoyl-sn-glycerol 3-phosphate  (cytosol)
   Genes: D2833_RS02275 [WP_011113650_1]

4. CDP-diacylglycerol synthetase (n-C12:0), EC 2.7.7.41
   CTP + H+ + 1,2-didodecanoyl-sn-glycerol 3-phosphate → CDP-1,2-didodecanoylglycerol + Diphosphate  (cytosol)
   Genes: D2833_RS00475 [WP_011113320_1] or D2833_RS02775 [WP_011113748_1]

5. CDP-Diacylglycerol pyrophostatase (n-C12:0), EC 3.6.1.26
   CDP-1,2-didodecanoylglycerol + H2O → CMP + 2 H+ + 1,2-didodecanoyl-sn-glycerol 3-phosphate  (cytosol)

6. Acyl-(acyl carrier protein):phosphate acyltransferase (C14:0)
   H+ + Myristoyl-ACP (n-C14:0ACP) + Phosphate → Acyl carrier protein + Tetradecanoyl-phosphate (n-C14:0)  (cytosol)
   Genes: plsX [WP_011113743_1]

7. Acyl-phosphate:glycerol-3-phosphate acyltransferase (C14:0)
   Glycerol 3-phosphate + Tetradecanoyl-phosphate (n-C14:0) → 1-tetradecanoyl-sn-glycerol 3-phosphate + H+ + Phosphate  (cytosol)
   Genes: plsY [WP_011113632_1]

8. 1-tetradecanoyl-sn-glycerol 3-phosphate O-acyltransferase (n-C14:0), EC 2.3.1.51
   1-tetradecanoyl-sn-glycerol 3-phosphate + Myristoyl-ACP (n-C14:0ACP) → Acyl carrier protein + 1,2-ditetradecanoyl-sn-glycerol 3-phosphate  (cytosol)
   Genes: D2833_RS02275 [WP_011113650_1]

9. CDP-diacylglycerol synthetase (n-C14:0), EC 2.7.7.41
   CTP + H+ + 1,2-ditetradecanoyl-sn-glycerol 3-phosphate → CDP-1,2-ditetradecanoylglycerol + Diphosphate  (cytosol)
   Genes: D2833_RS00475 [WP_011113320_1] or D2833_RS02775 [WP_011113748_1]

10. CDP-Diacylglycerol pyrophostatase (n-C14:0), EC 3.6.1.26
   CDP-1,2-ditetradecanoylglycerol + H2O → CMP + 2 H+ + 1,2-ditetradecanoyl-sn-glycerol 3-phosphate  (cytosol)

11. Acyl-(acyl carrier protein):phosphate acyltransferase (C16:0)
   H+ + Palmitoyl-ACP (n-C16:0ACP) + Phosphate → Acyl carrier protein + Hexadecanoyl-phosphate (n-C16:0)  (cytosol)
   Genes: plsX [WP_011113743_1]

12. Acyl-phosphate:glycerol-3-phosphate acyltransferase (C16:0)
   Glycerol 3-phosphate + Hexadecanoyl-phosphate (n-C16:0) → 1-hexadecanoyl-sn-glycerol 3-phosphate + H+ + Phosphate  (cytosol)
   Genes: plsY [WP_011113632_1]

13. 1-hexadecanoyl-sn-glycerol 3-phosphate O-acyltransferase (n-C16:0), EC 2.3.1.51
   1-hexadecanoyl-sn-glycerol 3-phosphate + Palmitoyl-ACP (n-C16:0ACP) → Acyl carrier protein + 1,2-dihexadecanoyl-sn-glycerol 3-phosphate  (cytosol)
   Genes: D2833_RS02275 [WP_011113650_1]

14. CDP-diacylglycerol synthetase (n-C16:0), EC 2.7.7.41
   CTP + H+ + 1,2-dihexadecanoyl-sn-glycerol 3-phosphate → CDP-1,2-dihexadecanoylglycerol + Diphosphate  (cytosol)
   Genes: D2833_RS00475 [WP_011113320_1] or D2833_RS02775 [WP_011113748_1]

15. Phosphatidylserine syntase (n-C16:0), EC 2.7.8.8
   CDP-1,2-dihexadecanoylglycerol + L-Serine → CMP + H+ + Phosphatidylserine (dihexadecanoyl, n-C16:0)  (cytosol)

16. Phosphatidylserine decarboxylase (n-C16:0), EC 4.1.1.65
   H+ + Phosphatidylserine (dihexadecanoyl, n-C16:0) → CO2 + Phosphatidylethanolamine (dihexadecanoyl, n-C16:0)  (cytosol)

17. Acyl-(acyl carrier protein):phosphate acyltransferase (C16:1)
   H+ + Cis-hexadec-9-enoyl-[acyl-carrier protein] (n-C16:1) + Phosphate → Acyl carrier protein + Hexadecanoyl-phosphate (n-C16:1)  (cytosol)
   Genes: plsX [WP_011113743_1]

18. Acyl-phosphate:glycerol-3-phosphate acyltransferase (C16:1)
   Glycerol 3-phosphate + Hexadecanoyl-phosphate (n-C16:1) → 1-hexadec-9-enoyl-sn-glycerol 3-phosphate + H+ + Phosphate  (cytosol)
   Genes: plsY [WP_011113632_1]

19. 1-hexadec-7-enoyl-sn-glycerol 3-phosphate O-acyltransferase (n-C16:1), EC 2.3.1.51
   1-hexadec-9-enoyl-sn-glycerol 3-phosphate + Cis-hexadec-9-enoyl-[acyl-carrier protein] (n-C16:1) → Acyl carrier protein + 1,2-dihexadec-9-enoyl-sn-glycerol 3-phosphate  (cytosol)
   Genes: D2833_RS02275 [WP_011113650_1]

20. Acyl-(acyl carrier protein):phosphate acyltransferase (C18:0)
   H+ + Octadecanoyl-ACP (n-C18:0ACP) + Phosphate → Acyl carrier protein + Octadecanoyl-phosphate (n-C18:0)  (cytosol)
   Genes: plsX [WP_011113743_1]

21. Acyl-phosphate:glycerol-3-phosphate acyltransferase (C18:0)
   Glycerol 3-phosphate + Octadecanoyl-phosphate (n-C18:0) → 1-octadecanoyl-sn-glycerol 3-phosphate + H+ + Phosphate  (cytosol)
   Genes: plsY [WP_011113632_1]

22. 1-octadecanoyl-sn-glycerol 3-phosphate O-acyltransferase (n-C18:0), EC 2.3.1.51
   1-octadecanoyl-sn-glycerol 3-phosphate + Octadecanoyl-ACP (n-C18:0ACP) → Acyl carrier protein + 1,2-dioctadecanoyl-sn-glycerol 3-phosphate  (cytosol)
   Genes: D2833_RS02275 [WP_011113650_1]

23. Acyl-(acyl carrier protein):phosphate acyltransferase (C18:1)
   H+ + Cis-octadec-11-enoyl-[acyl-carrier protein] (n-C18:1) + Phosphate → Acyl carrier protein + Octadecanoyl-phosphate (n-C18:1)  (cytosol)
   Genes: plsX [WP_011113743_1]

24. Acyl-phosphate:glycerol-3-phosphate acyltransferase (C18:1)
   Glycerol 3-phosphate + Octadecanoyl-phosphate (n-C18:1) → 1-octadec-11-enoyl-sn-glycerol 3-phosphate + H+ + Phosphate  (cytosol)
   Genes: plsY [WP_011113632_1]

25. 1-octadec-7-enoyl-sn-glycerol 3-phosphate O-acyltransferase (n-C18:1), EC 2.3.1.51
   1-octadec-11-enoyl-sn-glycerol 3-phosphate + Cis-octadec-11-enoyl-[acyl-carrier protein] (n-C18:1) → Acyl carrier protein + 1,2-dioctadec-11-enoyl-sn-glycerol 3-phosphate  (cytosol)
   Genes: D2833_RS02275 [WP_011113650_1]

26. CDP-diacylglycerol synthetase (n-C18:1), EC 2.7.7.41
   CTP + H+ + 1,2-dioctadec-11-enoyl-sn-glycerol 3-phosphate → CDP-1,2-dioctadec-11-enoylglycerol + Diphosphate  (cytosol)
   Genes: D2833_RS00475 [WP_011113320_1] or D2833_RS02775 [WP_011113748_1]

27. Phosphatidylserine syntase (n-C18:1), EC 2.7.8.8
   CDP-1,2-dioctadec-11-enoylglycerol + L-Serine → CMP + H+ + Phosphatidylserine (dioctadec-11-enoyl, n-C18:1)  (cytosol)

28. Phosphatidylserine decarboxylase (n-C18:1), EC 4.1.1.65
   H+ + Phosphatidylserine (dioctadec-11-enoyl, n-C18:1) → CO2 + Phosphatidylethanolamine (dioctadec-11-enoyl, n-C18:1)  (cytosol)

29. Lysophospholipase L2 (2-acylglycerophosphotidate, n-C12:0), EC 3.1.1.5
   2-dodecanoyl-sn-glycerol 3-phosphate + H2O → Dodecanoate (n-C12:0) + Glycerol 3-phosphate + 2 H+  (cytosol)

30. 2-acyl-glycerophospho-ethanolamine acyltransferase (n-C12:0)
   2-Acyl-sn-glycero-3-phosphoethanolamine (n-C12:0) + ATP + Dodecanoate (n-C12:0) → AMP + Phosphatidylethanolamine (didodecanoyl, n-C12:0) + Diphosphate  (cytosol)

31. Glycerol-3-phosphate dehydrogenase (NAD), EC 1.1.1.94
   Glycerol 3-phosphate + NAD+ ⇌ Dihydroxyacetone phosphate + H+ + NADH  (cytosol)
   Genes: glpO [WP_011113245_1]

32. Lysophospholipase L2 (2-acylglycerophosphotidate, n-C14:0), EC 3.1.1.5
   2-tetradecanoyl-sn-glycerol 3-phosphate + H2O → Glycerol 3-phosphate + 2 H+ + Tetradecanoate (n-C14:0)  (cytosol)

33. Lysophospholipase L2 (2-acylglycerophosphotidate, n-C16:1)
   2-hexadec-9-enoyl-sn-glycerol 3-phosphate + H2O → Glycerol 3-phosphate + 2 H+ + Hexadecenoate (n-C16:1)  (cytosol)

34. 2-acyl-glycerophospho-ethanolamine acyltransferase (n-C16:1)
   2-Acyl-sn-glycero-3-phosphoethanolamine (n-C16:1) + ATP + Hexadecenoate (n-C16:1) → AMP + Phosphatidylethanolamine (dihexadec-9enoyl, n-C16:1) + Diphosphate  (cytosol)

35. Lysophospholipase L2 (2-acylglycerophosphotidate, n-C18:0), EC 3.1.1.5
   2-octadecanoyl-sn-glycerol 3-phosphate + H2O → Glycerol 3-phosphate + 2 H+ + Octadecanoate (n-C18:0)  (cytosol)

36. 2-acyl-glycerophospho-ethanolamine acyltransferase (n-C18:0), EC 2.3.1.40
   2-Acyl-sn-glycero-3-phosphoethanolamine (n-C18:0) + ATP + Octadecanoate (n-C18:0) → AMP + Phosphatidylethanolamine (dioctadecanoyl, n-C18:0) + Diphosphate  (cytosol)

37. Phospholipase A1 (phosphatidate, n-C12:0) (periplasm), EC 3.1.1.32
   H2O + 1,2-didodecanoyl-sn-glycerol 3-phosphate → 2-dodecanoyl-sn-glycerol 3-phosphate + Dodecanoate (n-C12:0)  (periplasm)

38. Phospholipase A1 (phosphatidate, n-C14:0) (periplasm), EC 3.1.1.32
   H2O + 1,2-ditetradecanoyl-sn-glycerol 3-phosphate → 2-tetradecanoyl-sn-glycerol 3-phosphate + Tetradecanoate (n-C14:0)  (periplasm)

39. Phospholipase A1 (phosphatidate, n-C16:1) (periplasm)
   H2O + 1,2-dihexadec-9-enoyl-sn-glycerol 3-phosphate → 2-hexadec-9-enoyl-sn-glycerol 3-phosphate + Hexadecenoate (n-C16:1)  (periplasm)

40. Phospholipase A1 (phosphatidate, n-C18:0) (periplasm), EC 3.1.1.32
   H2O + 1,2-dioctadecanoyl-sn-glycerol 3-phosphate → 2-octadecanoyl-sn-glycerol 3-phosphate + Octadecanoate (n-C18:0)  (periplasm)

41. Phospholipase A1 (phosphatidylethanolamine, n-C12:0) (periplasm)
   H2O + Phosphatidylethanolamine (didodecanoyl, n-C12:0) → 2-Acyl-sn-glycero-3-phosphoethanolamine (n-C12:0) + Dodecanoate (n-C12:0) + H+  (periplasm)

42. Phospholipase A1 (phosphatidylethanolamine, n-C16:1) (periplasm)
   H2O + Phosphatidylethanolamine (dihexadec-9enoyl, n-C16:1) → 2-Acyl-sn-glycero-3-phosphoethanolamine (n-C16:1) + H+ + Hexadecenoate (n-C16:1)  (periplasm)

43. Phospholipase A1 (phosphatidylethanolamine, n-C18:0) (periplasm), EC 3.1.1.32
   H2O + Phosphatidylethanolamine (dioctadecanoyl, n-C18:0) → 2-Acyl-sn-glycero-3-phosphoethanolamine (n-C18:0) + H+ + Octadecanoate (n-C18:0)  (periplasm)

44. Phospholipase A2 (phosphatidylethanolamine, n-C16:0) (periplasm)
   H2O + Phosphatidylethanolamine (dihexadecanoyl, n-C16:0) → 1-Acyl-sn-glycero-3-phosphoethanolamine (n-C16:0) + H+ + Hexadecanoate (n-C16:0)  (periplasm)

45. Lysophospholipase L1 (2-acylglycerophosphoethanolamine, n-C16:0) (periplasm)
   1-Acyl-sn-glycero-3-phosphoethanolamine (n-C16:0) + H2O → Sn-Glycero-3-phosphoethanolamine + H+ + Hexadecanoate (n-C16:0)  (periplasm)

46. Phospholipase A2 (phosphatidylethanolamine, n-C18:1) (periplasm)
   H2O + Phosphatidylethanolamine (dioctadec-11-enoyl, n-C18:1) → 1-Acyl-sn-glycero-3-phosphoethanolamine (n-C18:1) + H+ + Octadecenoate (n-C18:1)  (periplasm)

47. Lysophospholipase L1 (2-acylglycerophosphoethanolamine, n-C18:1) (periplasm)
   1-Acyl-sn-glycero-3-phosphoethanolamine (n-C18:1) + H2O → Sn-Glycero-3-phosphoethanolamine + H+ + Octadecenoate (n-C18:1)  (periplasm)

48. Sulfite reductase
   5 H+ + 3 NADH + Sulfite → 3 H2O + Hydrogen sulfide + 3 NAD+  (cytosol)

49. CDP-Diacylglycerol pyrophostatase (n-C14:1), EC 3.6.1.26
   CDP-1,2-ditetradec-7-enoylglycerol + H2O → CMP + 2 H+ + 1,2-ditetradec-7-enoyl-sn-glycerol 3-phosphate  (cytosol)

50. CDP-diacylglycerol synthetase (n-C14:1), EC 2.7.7.41
   CTP + H+ + 1,2-ditetradec-7-enoyl-sn-glycerol 3-phosphate → CDP-1,2-ditetradec-7-enoylglycerol + Diphosphate  (cytosol)
   Genes: D2833_RS00475 [WP_011113320_1]

Genes: plsX, D2833_RS02275, plsY, D2833_RS00475, D2833_RS02775, glpO

Subsystem: Glycerophospholipid metabolism